One subsystem of Gut microbiome atlas model msp_1114, a genome-scale metabolic model of Allisonella histaminiformans (metagenomic species pangenome msp_1114): 3 reactions.
The model file names no subsystems; reactions are grouped by the subsystem or pathway that their identifiers have in BiGG, VMH, KEGG or MetaCyc, so a group may be only a fragment of its pathway.

reaction | equation | compartment | EC | gene rule | PMID
rxn07679 | H2O + trans-2-Enoyl-OPC8-CoA => 3-Hydroxy-OPC8-CoA | cytosol | 4.2.1.17, 4.2.1.74 | - | -
rxn07683 | H2O + trans-2-Enoyl-OPC6-CoA => 3-Hydroxy-OPC6-CoA | cytosol | 4.2.1.17, 4.2.1.74 | - | -
rxn07687 | H2O + trans-2-Enoyl-OPC4-CoA => 3-Hydroxy-OPC4-CoA | cytosol | 4.2.1.17, 4.2.1.74 | - | -

Subsystem: alpha-Linolenic acid metabolism